Organism: Gordonia otitidis NBRC 100426. Proteins placed by automatic annotation (unreviewed entries).

Sub-pathway: 7,8-diaminononanoate from 8-amino-7-oxononanoate (SAM route)
Step 1 of 1: adenosylmethionine--8-amino-7-oxononanoate transaminase (EC 2.6.1.62). Genes: bioA (GOOTI_099_00070, H5TL93)
  (8S)-8-amino-7-oxononanoate + S-adenosyl-L-methionine = S-adenosyl-4-methylsulfanyl-2-oxobutanoate + (7R,8S)-7,8-diammoniononanoate [RHEA:16861]

Sub-pathway: biotin from 7,8-diaminononanoate
Step 1 of 2: dethiobiotin synthase (EC 6.3.3.3). Genes: bioD (GOOTI_099_00050, H5TL91)
  (7R,8S)-7,8-diammoniononanoate + CO2 + ATP = (4R,5S)-dethiobiotin + ADP + phosphate + 3 H(+) [RHEA:15805]
Step 2 of 2: biotin synthase (EC 2.8.1.6). Genes: bioB (GOOTI_099_00040, H5TL90)
  (4R,5S)-dethiobiotin + (sulfur carrier)-SH + 2 reduced [2Fe-2S]-[ferredoxin] + 2 S-adenosyl-L-methionine = (sulfur carrier)-H + biotin + 2 5'-deoxyadenosine + 2 L-methionine + 2 oxidized [2Fe-2S]-[ferredoxin] [RHEA:22060]

Pathway: biotin biosynthesis (cofactor biosynthesis) in Gordonia otitidis NBRC 100426.
